A KEGG organism pathway
Organism: Paenibacillus mucilaginosus KNP414 (Prokaryotes > Bacteria > Bacilli > Paenibacillus)
Genes are placed on KEGG's reference pathway by orthology. The organism may not use every step.

Genes:
* KNP414_01623: DNA polymerase III, epsilon subunit [K02342; EC 2.7.7.7]
* KNP414_01272: DNA polymerase III DnaE [K02337; EC 2.7.7.7]
* polC (KNP414_05776): PolC [K03763; EC 2.7.7.7]
* KNP414_07638: DNA polymerase III [K02343; EC 2.7.7.7]
* KNP414_07624: DNA polymerase III subunit delta' [K02341; EC 2.7.7.7]
* KNP414_04163: DNA polymerase III subunit delta [K02340; EC 2.7.7.7]
* dnaN (KNP414_00002): DnaN [K02338; EC 2.7.7.7]
* KNP414_05315: DNA polymerase III, beta subunit [K02338; EC 2.7.7.7]
* KNP414_02751: putative primase-helicase [K02314; EC 5.6.2.3]
* dnaC (KNP414_07948): DnaC [K02314; EC 5.6.2.3]
* KNP414_04111: DNA primase [K02316; EC 2.7.7.101]
* KNP414_07956: single-strand binding protein [K03111]
* rnhA (KNP414_00454): RnhA [K03469; EC 3.1.26.4]
* KNP414_05837: ribonuclease HII [K03470; EC 3.1.26.4]
* polA (KNP414_01300): PolA [K02335; EC 2.7.7.7]
* ligA (KNP414_00175): LigA [K01972; EC 6.5.1.2]

The pathway described above: DNA replication - Paenibacillus mucilaginosus KNP414
KEGG pathway pms03030
Class: Genetic Information Processing > Replication and repair

A complex network of interacting proteins and enzymes is required for DNA replication. Generally, DNA replication follows a multistep enzymatic pathway. At the DNA replication fork, a DNA helicase (DnaB or MCM complex) precedes the DNA synthetic machinery and unwinds the duplex parental DNA in cooperation with the SSB or RPA. On the leading strand, replication occurs continuously in a 5 to 3 direction, whereas on the lagging strand, DNA replication occurs discontinuously by synthesis and joining of short Okazaki fragments. In prokaryotes, the leading strand replication apparatus consists of a DNA polymerase (pol III core), a sliding clamp (beta), and a clamp loader (gamma delta complex). The DNA primase (DnaG) is needed to form RNA primers. Normally, during replication of the lagging-strand DNA template, an RNA primer is removed either by an RNase H or by the 5 to 3 exonuclease activity of DNA pol I, and the DNA ligase joins the Okazaki fragments. In eukaryotes, three DNA polymerases (alpha, delta, and epsilon) have been identified. DNA primase forms a permanent complex with DNA polymerase alpha. PCNA and RFC function as a clamp and a clamp loader. FEN 1 and RNase H1 remove the RNA from the Okazaki fragments and DNA ligase I joins the DNA.
